Organism: Loigolactobacillus rennini DSM 20253. Proteins placed by automatic annotation (unreviewed entries).

Member: glycerol-3-phosphate dehydrogenase [NAD(P)(+)] (EC 1.1.1.94); glycerol-3-phosphate dehydrogenase (NAD(+)) (EC 1.1.1.8). Genes: gpsA (FC24_GL000810, A0A0R2D476)
  sn-glycerol 3-phosphate + NAD(+) = dihydroxyacetone phosphate + NADH + H(+) [RHEA:11092]
  sn-glycerol 3-phosphate + NADP(+) = dihydroxyacetone phosphate + NADPH + H(+) [RHEA:11096]

Pathway: glycerophospholipid metabolism (membrane lipid metabolism) in Loigolactobacillus rennini DSM 20253.
